Pathway: Folate biosynthesis - Shewanella psychrotolerans
KEGG pathway spsj00790
Organism: Shewanella psychrotolerans (Prokaryotes > Bacteria > other Gammaproteobacteria > Shewanella)
Projected from a reference pathway through KEGG orthologs, so not all of it need apply to this organism.
Only part of this genome's gene assignments is listed here.
Class: Metabolism > Metabolism of cofactors and vitamins

Tetrahydrofolate biosynthesis, GTP => THF (module M00126, complete in this genome)
1. GTP => Formamidopyrimidine nucleoside triphosphate. GTP + H2O <=> Formamidopyrimidine nucleoside triphosphate (R00428, EC 3.5.4.16). Catalysed by GTP cyclohydrolase IA: folE (K0I62_00220), folE (K0I62_01795).
2. Formamidopyrimidine nucleoside triphosphate => 2,5-Diaminopyrimidine nucleoside triphosphate. Formamidopyrimidine nucleoside triphosphate + H2O <=> 2,5-Diaminopyrimidine nucleoside triphosphate + Formate (R05046, EC 3.5.4.16). Catalysed by GTP cyclohydrolase IA: folE.
3. 2,5-Diaminopyrimidine nucleoside triphosphate <=> 2,5-Diamino-6-(5'-triphosphoryl-3',4'-trihydroxy-2'-oxopentyl)-amino-4-oxopyrimidine (R05048, EC 3.5.4.16). Catalysed by GTP cyclohydrolase IA: folE.
4. 2,5-Diamino-6-(5'-triphosphoryl-3',4'-trihydroxy-2'-oxopentyl)-amino-4-oxopyrimidine => 7,8-Dihydroneopterin 3'-triphosphate. 7,8-Dihydroneopterin 3'-triphosphate + H2O <=> 2,5-Diamino-6-(5'-triphosphoryl-3',4'-trihydroxy-2'-oxopentyl)-amino-4-oxopyrimidine (R04639, EC 3.5.4.16). Catalysed by GTP cyclohydrolase IA: folE.
5. 7,8-Dihydroneopterin 3'-triphosphate => Dihydroneopterin phosphate. Reaction R04638.
6. Dihydroneopterin phosphate => 7,8-Dihydroneopterin. Reaction R04621.
  Alternative to steps 5-6: 7,8-Dihydroneopterin 3'-triphosphate => 7,8-Dihydroneopterin. 7,8-Dihydroneopterin 3'-triphosphate + 3 H2O <=> 7,8-Dihydroneopterin + 3 Orthophosphate (R04620, EC 3.1.3.1). Catalysed by alkaline phosphatase: K0I62_05050, K0I62_05055, K0I62_16355; alkaline phosphatase D: K0I62_03855.
7. 7,8-Dihydroneopterin => 6-(Hydroxymethyl)-7,8-dihydropterin. 7,8-Dihydroneopterin <=> Glycolaldehyde + 6-(Hydroxymethyl)-7,8-dihydropterin (R03504, EC 4.1.2.25). Catalysed by 7,8-dihydroneopterin aldolase/epimerase/oxygenase: folB (K0I62_15055).
8. 6-(Hydroxymethyl)-7,8-dihydropterin => 6-Hydroxymethyl-7,8-dihydropterin diphosphate. ATP + 6-(Hydroxymethyl)-7,8-dihydropterin <=> AMP + 6-Hydroxymethyl-7,8-dihydropterin diphosphate (R03503, EC 2.7.6.3). Catalysed by 2-amino-4-hydroxy-6-hydroxymethyldihydropteridine diphosphokinase: folK (K0I62_15050), folK (K0I62_15940).
9. From the product of step 7: 6-(Hydroxymethyl)-7,8-dihydropterin => Dihydropteroate. 6-(Hydroxymethyl)-7,8-dihydropterin + 4-Aminobenzoate <=> Dihydropteroate + H2O (R03066, EC 2.5.1.15). Catalysed by dihydropteroate synthase: folP (K0I62_13990).
10. From the product of step 8: 6-Hydroxymethyl-7,8-dihydropterin diphosphate => Dihydropteroate. 6-Hydroxymethyl-7,8-dihydropterin diphosphate + 4-Aminobenzoate <=> Diphosphate + Dihydropteroate (R03067, EC 2.5.1.15). Catalysed by dihydropteroate synthase: folP.
11. Dihydropteroate => Dihydrofolate. ATP + Dihydropteroate + L-Glutamate <=> ADP + Orthophosphate + Dihydrofolate (R02237, EC 6.3.2.12, 6.3.2.17). Catalysed by dihydrofolate synthase / folylpolyglutamate synthase: folC (K0I62_07990).
12. Dihydrofolate <=> Tetrahydrofolate. Tetrahydrofolate + NAD+ <=> Dihydrofolate + NADH + H+ (R00936, EC 1.5.1.3). Catalysed by dihydrofolate reductase: folA (K0I62_04050); dihydromonapterin reductase / dihydrofolate reductase: folM (K0I62_00215). Alternatively: Tetrahydrofolate + NADP+ <=> Dihydrofolate + NADPH + H+ (R00939, EC 1.5.1.3). Catalysed by dihydrofolate reductase: folA; dihydromonapterin reductase / dihydrofolate reductase: folM.

Molybdenum cofactor biosynthesis, GTP => molybdenum cofactor (module M00880, complete in this genome)
1. GTP => (8S)-3',8-Cyclo-7,8-dihydroguanosine 5'-triphosphate. GTP + S-Adenosyl-L-methionine + Reduced acceptor <=> (8S)-3',8-Cyclo-7,8-dihydroguanosine 5'-triphosphate + 5'-Deoxyadenosine + L-Methionine + Acceptor (R09394, EC 4.1.99.22). Catalysed by GTP 3',8-cyclase: moaA (K0I62_00380), moaA (K0I62_18375).
2. (8S)-3',8-Cyclo-7,8-dihydroguanosine 5'-triphosphate => Precursor Z. (8S)-3',8-Cyclo-7,8-dihydroguanosine 5'-triphosphate + H2O <=> Precursor Z + Diphosphate (R11372, EC 4.6.1.17). Catalysed by cyclic pyranopterin monophosphate synthase: moaC (K0I62_00390).
3. Precursor Z => Molybdopterin. Precursor Z + 2 Thiocarboxy-[sulfur-carrier protein] <=> Molybdopterin + 2 Sulfur-carrier protein (R09395, EC 2.8.1.12). Catalysed by molybdopterin synthase catalytic subunit: moaE (K0I62_00400).
4. Molybdopterin => Adenylated molybdopterin. ATP + Molybdopterin <=> Diphosphate + Adenylated molybdopterin (R09726, EC 2.7.7.75). Catalysed by molybdopterin adenylyltransferase: moaB (K0I62_00385); molybdopterin adenylyltransferase: mog (K0I62_18810).
5. Adenylated molybdopterin => Molybdoenzyme molybdenum cofactor. Adenylated molybdopterin + Molybdate <=> Molybdoenzyme molybdenum cofactor + AMP + H2O (R09735, EC 2.10.1.1). Catalysed by molybdopterin molybdotransferase: moeA (K0I62_00205).

PreQ1 biosynthesis, GTP => 7-Aminomethyl-7-deazaguanine (module M00988, partly present)
1. GTP => Formamidopyrimidine nucleoside triphosphate. Reaction R00428 (folE), as in step 1 of module M00126.
2. Formamidopyrimidine nucleoside triphosphate => 2,5-Diaminopyrimidine nucleoside triphosphate. Reaction R05046 (folE), as in step 2 of module M00126.
3. 2,5-Diaminopyrimidine nucleoside triphosphate => 2,5-Diamino-6-(5'-triphosphoryl-3',4'-trihydroxy-2'-oxopentyl)-amino-4-oxopyrimidine. Reaction R05048 (folE), as in step 3 of module M00126.
4. 2,5-Diamino-6-(5'-triphosphoryl-3',4'-trihydroxy-2'-oxopentyl)-amino-4-oxopyrimidine => 7,8-Dihydroneopterin 3'-triphosphate. Reaction R04639 (folE), as in step 4 of module M00126.
5. 7,8-Dihydroneopterin 3'-triphosphate => 6-Carboxy-5,6,7,8-tetrahydropterin. Reaction R09959.
6. 6-Carboxy-5,6,7,8-tetrahydropterin => 7-Carboxy-7-carbaguanine. 6-Carboxy-5,6,7,8-tetrahydropterin <=> 7-Carboxy-7-carbaguanine + Ammonia (R10002, EC 4.3.99.3). Catalysed by 7-carboxy-7-deazaguanine synthase: queE (K0I62_10635).
7. 7-Carboxy-7-carbaguanine => 7-Cyano-7-carbaguanine. 2 ATP + Ammonia + 7-Carboxy-7-carbaguanine <=> 2 AMP + 2 Diphosphate + 7-Cyano-7-carbaguanine (R09978, EC 6.3.4.20). Catalysed by 7-cyano-7-deazaguanine synthase: queC (K0I62_10640).
8. 7-Cyano-7-carbaguanine => 7-Aminomethyl-7-carbaguanine. 7-Aminomethyl-7-carbaguanine + 2 NADP+ <=> 7-Cyano-7-carbaguanine + 2 NADPH + 2 H+ (R07605, EC 1.7.1.13). Catalysed by 7-cyano-7-deazaguanine reductase: queF (K0I62_06025).

Further reactions
  GTP => 2,5-Diamino-6-(5-phospho-D-ribosylamino)pyrimidin-4(3H)-one. GTP + 4 H2O <=> Formate + 2,5-Diamino-6-(5-phospho-D-ribosylamino)pyrimidin-4(3H)-one + 2 Orthophosphate (R00425, EC 3.5.4.25). Catalysed by GTP cyclohydrolase II: ribA (K0I62_06980); 3,4-dihydroxy 2-butanone 4-phosphate synthase / GTP cyclohydrolase II: ribB (K0I62_05165).
  7,8-Dihydroneopterin 3'-triphosphate <=> 7,8-Dihydromonapterin 3'-triphosphate (R11082, EC 5.1.99.7). Catalysed by D-erythro-7,8-dihydroneopterin triphosphate epimerase: folX (K0I62_00225), folX (K0I62_07190).
  7,8-Dihydroneopterin => 7,8-Dihydroxanthopterin. 7,8-Dihydroneopterin + Oxygen <=> 7,8-Dihydroxanthopterin + Formate + Glycolaldehyde (R11037, EC 1.13.11.81). Catalysed by 7,8-dihydroneopterin aldolase/epimerase/oxygenase: folB.
  7,8-Dihydroneopterin <=> 7,8-Dihydromonapterin (R11073, EC 5.1.99.8). Catalysed by 7,8-dihydroneopterin aldolase/epimerase/oxygenase: folB.
  7,8-Dihydromonapterin => 5,6,7,8-Tetrahydromonapterin. 5,6,7,8-Tetrahydromonapterin + NADP+ <=> 7,8-Dihydromonapterin + NADPH + H+ (R11019, EC 1.5.1.50). Catalysed by dihydromonapterin reductase / dihydrofolate reductase: folM.
  Dihydrofolate <=> Folate. Dihydrofolate + NAD+ <=> Folate + NADH + H+ (R02235, EC 1.5.1.3). Catalysed by dihydrofolate reductase: folA.
  Folate => Tetrahydrofolate. Tetrahydrofolate + 2 NAD+ <=> Folate + 2 NADH + 2 H+ (R00937, EC 1.5.1.3). Catalysed by dihydrofolate reductase: folA.
  Tetrahydrofolate <=> THF-L-glutamate. ATP + Tetrahydrofolate + L-Glutamate <=> ADP + Orthophosphate + THF-L-glutamate (R00942, EC 6.3.2.17). Catalysed by dihydrofolate synthase / folylpolyglutamate synthase: folC.
  Folate => Tetrahydrofolate. Tetrahydrofolate + 2 NADP+ <=> Folate + 2 NADPH + 2 H+ (R00940, EC 1.5.1.3). Catalysed by dihydrofolate reductase: folA.
  Dihydrofolate <=> Folate. Dihydrofolate + NADP+ <=> Folate + NADPH + H+ (R02236, EC 1.5.1.3). Catalysed by dihydrofolate reductase: folA.
  Tetrahydrobiopterin => 4a-Hydroxytetrahydrobiopterin. L-Phenylalanine + Tetrahydrobiopterin + Oxygen <=> L-Tyrosine + 4a-Hydroxytetrahydrobiopterin (R07211, EC 1.14.16.1). Catalysed by phenylalanine-4-hydroxylase: phhA (K0I62_12615).
  7,8-Dihydrobiopterin => Tetrahydrobiopterin. Tetrahydrobiopterin + NADP+ <=> 7,8-Dihydrobiopterin + NADPH + H+ (R11765, EC 1.5.1.3). Catalysed by dihydrofolate reductase: folA.
  Molybdoenzyme molybdenum cofactor => Guanylyl molybdenum cofactor. Molybdoenzyme molybdenum cofactor + GTP <=> Guanylyl molybdenum cofactor + Diphosphate (R11581, EC 2.7.7.77). Catalysed by molybdenum cofactor guanylyltransferase: mobA (K0I62_18365).
  Molybdoenzyme molybdenum cofactor => Cytidylyl molybdenum cofactor. Molybdoenzyme molybdenum cofactor + CTP <=> Cytidylyl molybdenum cofactor + Diphosphate (R11582, EC 2.7.7.76). Catalysed by molybdenum cofactor cytidylyltransferase: K0I62_08040.
  Chorismate => 4-Amino-4-deoxychorismate. Chorismate + L-Glutamine <=> 4-Amino-4-deoxychorismate + L-Glutamate (R01716, EC 2.6.1.85). Catalysed by para-aminobenzoate synthetase component I: pabB (K0I62_10185).
  4-Amino-4-deoxychorismate => 4-Aminobenzoate. 4-Amino-4-deoxychorismate <=> 4-Aminobenzoate + Pyruvate (R05553, EC 4.1.3.38). Catalysed by 4-amino-4-deoxychorismate lyase: pabC (K0I62_11940).
  THF-polyglutamate <=> THF-polyglutamate. ATP + THF-polyglutamate(n) + L-Glutamate <=> ADP + Orthophosphate + THF-polyglutamate(n+1) (R04241, EC 6.3.2.17). Catalysed by dihydrofolate synthase / folylpolyglutamate synthase: folC.

Modules complete in this genome
  Tetrahydrofolate biosynthesis, GTP => THF (M00126)
  Molybdenum cofactor biosynthesis, GTP => molybdenum cofactor (M00880)
